L-serine biosynthesis in Drosophila busckii

Class: Amino-acid biosynthesis. Proteins placed by automatic annotation (unreviewed entries).

Sub-pathway: L-serine from 3-phospho-D-glycerate
Step 2 of 3: phosphoserine transaminase (EC 2.6.1.52). Genes: Dbus_chr3Rg1898 (A0A0M5J572)
  O-phospho-L-serine + 2-oxoglutarate = 3-phosphooxypyruvate + L-glutamate [RHEA:14329]
  4-(phosphooxy)-L-threonine + 2-oxoglutarate = (R)-3-hydroxy-2-oxo-4-phosphooxybutanoate + L-glutamate [RHEA:16573]
